Pathway: Carotenoid biosynthesis - Kingella potus
KEGG pathway kpot00906
Organism: Kingella potus (Prokaryotes > Bacteria > Betaproteobacteria > Kingella)
Derived from the reference map by orthology, which does not show that the pathway is active here.
Class: Metabolism > Metabolism of terpenoids and polyketides

[Reactions]
- Geranylgeranyl diphosphate => Prephytoene diphosphate. 2 Geranylgeranyl diphosphate <=> Diphosphate + Prephytoene diphosphate (R02065, EC 2.5.1.32). Catalysed by 15-cis-phytoene synthase: hpnD (LVJ84_02240).
- Prephytoene diphosphate => 15-cis-Phytoene. Prephytoene diphosphate <=> Diphosphate + 15-cis-Phytoene (R04218, EC 2.5.1.32). Catalysed by 15-cis-phytoene synthase: hpnD.
- Prephytoene diphosphate => 15-cis-Phytoene. Prephytoene diphosphate <=> all-trans-Phytoene + Diphosphate (R07270, EC 2.5.1.32). Catalysed by 15-cis-phytoene synthase: hpnD.
